Pyrroloquinoline quinone biosynthesis in Lasius niger

Class: Cofactor biosynthesis. Proteins placed by automatic annotation (unreviewed entries).

Other members. Genes: RF55_9431 (A0A0J7KKM9)
